Clusters of the STRING functional association network
Organism: Trifolium pratense

Mixed, incl. Nuclear cap binding complex, and NURS complex subunit red1: L195_g048414, L195_g054188, L195_g033410, L195_g035035, L195_g042551, L195_g016579, L195_g020910, L195_g024020, L195_g024311, L195_g000295, L195_g002400, L195_g003078, L195_g003411, L195_g005577, L195_g009349, L195_g012663
Endonuclease/exonuclease/phosphatase superfamily, and Reverse transcriptase zinc-binding domain: L195_g027085, L195_g027300, L195_g027427, L195_g029116, L195_g029275, L195_g030021, L195_g031184, L195_g031803, L195_g033125, L195_g033473, L195_g033615, L195_g038800, L195_g039805, L195_g015283, L195_g015658, L195_g015950, L195_g016377, L195_g017670, L195_g018655, L195_g018832, L195_g019353, L195_g022867, L195_g023748, L195_g026110, L195_g026415, L195_g002837, L195_g003379, L195_g010172, L195_g010192, L195_g010815, L195_g012175, L195_g013304, L195_g013527
Endonuclease/Exonuclease/phosphatase family, and Endonuclease/exonuclease/phosphatase superfamily: L195_g027085, L195_g027300, L195_g027427, L195_g029116, L195_g029275, L195_g030021, L195_g031184, L195_g033125, L195_g033473, L195_g033615, L195_g038800, L195_g039805, L195_g015283, L195_g015658, L195_g015950, L195_g017670, L195_g018655, L195_g018832, L195_g019353, L195_g022867, L195_g023748, L195_g026110, L195_g002837, L195_g003379, L195_g010172, L195_g010192, L195_g013527
Mixed, incl. Endonuclease/Exonuclease/phosphatase family, and Putative undecaprenyl diphosphate synthase: L195_g027427, L195_g029116, L195_g029275, L195_g030021, L195_g031184, L195_g033125, L195_g033473, L195_g033615, L195_g038800, L195_g039805, L195_g015283, L195_g015658, L195_g015950, L195_g018655, L195_g019353, L195_g022867, L195_g023748, L195_g026110, L195_g002837, L195_g003379, L195_g010172, L195_g013527
Endonuclease/Exonuclease/phosphatase family, and Endonuclease/exonuclease/phosphatase superfamily: L195_g027427, L195_g029275, L195_g031184, L195_g038800, L195_g015658, L195_g015950, L195_g018655, L195_g019353, L195_g022867, L195_g023748, L195_g002837, L195_g003379, L195_g010172
Mixed, incl. NURS complex subunit red1, and rRNA-processing arch domain: L195_g048414, L195_g033410, L195_g035035, L195_g042551, L195_g024020, L195_g002400, L195_g003411
Endonuclease/exonuclease/phosphatase superfamily: L195_g027427, L195_g031184, L195_g038800, L195_g015950, L195_g022867, L195_g023748, L195_g010172
Endonuclease/Exonuclease/phosphatase family, and Reverse transcriptase (RNA-dependent DNA polymerase): L195_g029116, L195_g033473, L195_g033615, L195_g039805, L195_g026110
Reverse transcriptase (RNA-dependent DNA polymerase): L195_g036405, L195_g038748, L195_g040318, L195_g018644, L195_g011719
Mixed, incl. Solute carrier family 13, and SPX domain: L195_g049139, L195_g051085, L195_g056081, L195_g052880, L195_g054064, L195_g055473, L195_g026157, L195_g028508, L195_g030070, L195_g030559, L195_g031936, L195_g024535, L195_g034969, L195_g035434, L195_g037158, L195_g036850, L195_g037488, L195_g038377, L195_g040740, L195_g037950, L195_g042650, L195_g042697, L195_g042710, L195_g043641, L195_g045267, L195_g015198, L195_g015493, L195_g015514, L195_g015723, L195_g016650, L195_g017192, L195_g017502, L195_g017813, L195_g017763, L195_g018864, L195_g019650, L195_g021650, L195_g022522, L195_g022793, L195_g025486, L195_g025627, L195_g025905, L195_g026319, L195_g000356, L195_g005231, L195_g005959, L195_g006038, L195_g006116, L195_g006228, L195_g006471, L195_g007606, L195_g008806, L195_g008768, L195_g009587, L195_g010665, L195_g010962, L195_g011555, L195_g013799, L195_g014035, L195_g014598
Mixed, incl. SPX domain, and MYB-CC type transfactor, LHEQLE motif: L195_g051085, L195_g056081, L195_g052880, L195_g054064, L195_g026157, L195_g037158, L195_g036850, L195_g042650, L195_g042697, L195_g042710, L195_g043641, L195_g015198, L195_g015493, L195_g015723, L195_g016650, L195_g017192, L195_g017502, L195_g017813, L195_g017763, L195_g021650, L195_g022793, L195_g025627, L195_g026319, L195_g005959, L195_g006038, L195_g006116, L195_g006228, L195_g006471, L195_g008806, L195_g010665, L195_g014598
Mixed, incl. SPX domain-containing protein, and MYB-CC type transfactor, LHEQLE motif: L195_g052880, L195_g054064, L195_g026157, L195_g037158, L195_g036850, L195_g042650, L195_g042697, L195_g042710, L195_g015198, L195_g015723, L195_g016650, L195_g017192, L195_g017502, L195_g017813, L195_g021650, L195_g022793, L195_g025627, L195_g026319, L195_g005959, L195_g006116, L195_g006228, L195_g006471, L195_g008806, L195_g010665, L195_g014598
Mixed, incl. SPX domain-containing protein, and Microtubule-binding protein TANGLED1: L195_g054064, L195_g037158, L195_g036850, L195_g042650, L195_g042710, L195_g015198, L195_g015723, L195_g017192, L195_g017502, L195_g017813, L195_g021650, L195_g022793, L195_g025627, L195_g026319, L195_g005959, L195_g006116, L195_g006228, L195_g008806, L195_g010665, L195_g014598
Mixed, incl. Cyclin PHO80-like, and Microtubule-binding protein TANGLED1: L195_g054064, L195_g015198, L195_g017192, L195_g017502, L195_g025627, L195_g005959, L195_g006228, L195_g010665
SPX domain-containing protein, and MYB-CC type transfactor, LHEQLE motif: L195_g037158, L195_g036850, L195_g017813, L195_g021650, L195_g006116, L195_g008806, L195_g014598
SPXM, SPX domain, and PHO1, SPX domain: L195_g051085, L195_g043641, L195_g015493, L195_g017763, L195_g006038
Nuclear cap binding complex: L195_g020910, L195_g000295, L195_g003078, L195_g009349, L195_g012663
Solute carrier family 13, and Phosphate permease: L195_g049139, L195_g055473, L195_g028508, L195_g030070, L195_g030559, L195_g031936, L195_g024535, L195_g034969, L195_g035434, L195_g037488, L195_g038377, L195_g040740, L195_g037950, L195_g045267, L195_g015514, L195_g018864, L195_g019650, L195_g022522, L195_g025486, L195_g025905, L195_g000356, L195_g005231, L195_g007606, L195_g008768, L195_g010962, L195_g014035
Solute carrier family 13, and Phosphate permease: L195_g049139, L195_g055473, L195_g028508, L195_g030070, L195_g030559, L195_g031936, L195_g024535, L195_g035434, L195_g037488, L195_g038377, L195_g040740, L195_g037950, L195_g045267, L195_g018864, L195_g022522, L195_g025905, L195_g000356, L195_g005231, L195_g007606, L195_g008768, L195_g014035
Solute carrier family 13, and Phosphate permease: L195_g055473, L195_g030559, L195_g024535, L195_g037488, L195_g038377, L195_g040740, L195_g045267, L195_g025905, L195_g000356, L195_g007606, L195_g014035
Solute carrier family 13, and Inorganic phosphate transmembrane transporter activity: L195_g037488, L195_g040740, L195_g025905, L195_g000356, L195_g007606
Citrate carrier CitT-related: L195_g049139, L195_g031936, L195_g035434, L195_g037950, L195_g022522
Orn/Lys/Arg decarboxylase, C-terminal: L195_g057123, L195_g043325, L195_g015667, L195_g009081, L195_g013144
Mixed, incl. RNA demethylase ALKBH9B/ALKBH10B-like, and Protein ENHANCED DISEASE RESISTANCE 2, C-terminal: L195_g048807, L195_g054696, L195_g028897, L195_g038557, L195_g015241, L195_g017842
Mixed, incl. Phenazine biosynthesis PhzF protein, and Alanine racemase, N-terminal: L195_g048558, L195_g054839, L195_g028942, L195_g034158, L195_g038312, L195_g040789, L195_g041267, L195_g015423, L195_g015582, L195_g018983, L195_g020317, L195_g023806, L195_g025813, L195_g003007, L195_g006094, L195_g006534, L195_g007176, L195_g008213, L195_g012344
Mixed, incl. Phenazine biosynthesis PhzF protein, and Alanine racemase, N-terminal: L195_g054839, L195_g034158, L195_g038312, L195_g040789, L195_g041267, L195_g015582, L195_g018983, L195_g020317, L195_g003007, L195_g006534, L195_g007176, L195_g012344
Alanine racemase, N-terminal, and CCB3/YggT: L195_g015582, L195_g020317, L195_g003007, L195_g006534, L195_g007176, L195_g012344
Outer envelope pore protein 21, and Regulation of glucose mediated signaling pathway: L195_g048558, L195_g015423, L195_g025813, L195_g006094, L195_g008213
Mostly uncharacterized, incl. D-cysteine desulfhydrase activity, and G-box binding factor 1-like, bZIP domain, plant: L195_g048651, L195_g048977, L195_g049608, L195_g049760, L195_g050298, L195_g053729, L195_g055996, L195_g064246, L195_g030003, L195_g031535, L195_g031906, L195_g033688, L195_g035319, L195_g036306, L195_g038615, L195_g040689, L195_g040949, L195_g041001, L195_g041558, L195_g042745, L195_g044663, L195_g044830, L195_g046678, L195_g016264, L195_g016325, L195_g016625, L195_g017020, L195_g017839, L195_g018580, L195_g018727, L195_g018908, L195_g020280, L195_g022807, L195_g023694, L195_g023942, L195_g018197, L195_g025648, L195_g001670, L195_g002285, L195_g002347, L195_g003288, L195_g003639, L195_g003715, L195_g005262, L195_g005261, L195_g006589, L195_g008651, L195_g009551, L195_g011248, L195_g012667
Mostly uncharacterized, incl. E3 ubiquitin-protein ligase MGRN1/RNF157-like, and PLAC8 motif-containing protein: L195_g048651, L195_g048977, L195_g049608, L195_g049760, L195_g055996, L195_g064246, L195_g030003, L195_g035319, L195_g036306, L195_g041001, L195_g041558, L195_g044830, L195_g016625, L195_g017020, L195_g017839, L195_g018580, L195_g018727, L195_g018908, L195_g020280, L195_g022807, L195_g023942, L195_g018197, L195_g025648, L195_g001670, L195_g002285, L195_g002347, L195_g008651, L195_g009551, L195_g011248, L195_g012667
Mostly uncharacterized, incl. E3 ubiquitin-protein ligase MGRN1/RNF157-like, and PLAC8 motif-containing protein: L195_g048651, L195_g049760, L195_g055996, L195_g064246, L195_g035319, L195_g036306, L195_g041001, L195_g041558, L195_g044830, L195_g016625, L195_g017020, L195_g017839, L195_g018727, L195_g018908, L195_g020280, L195_g023942, L195_g025648, L195_g001670, L195_g002347, L195_g008651, L195_g011248, L195_g012667
Mostly uncharacterized, incl. E3 ubiquitin-protein ligase MGRN1/RNF157-like, and Endosulphine: L195_g049760, L195_g055996, L195_g064246, L195_g035319, L195_g036306, L195_g041558, L195_g044830, L195_g016625, L195_g017020, L195_g018727, L195_g018908, L195_g020280, L195_g023942, L195_g001670, L195_g002347, L195_g008651, L195_g012667
Mixed, incl. COPI associated protein, and E3 ubiquitin-protein ligase MGRN1/RNF157-like: L195_g049760, L195_g055996, L195_g064246, L195_g017020, L195_g018908, L195_g023942, L195_g001670, L195_g002347
Mixed, incl. Endosulphine, and Blue (type 1) copper protein, binding site: L195_g035319, L195_g041558, L195_g044830, L195_g018727, L195_g020280, L195_g008651
Mixed, incl. Basic leucine zipper 8/43, and PLAC8 motif-containing protein: L195_g048651, L195_g041001, L195_g017839, L195_g025648, L195_g011248
Mixed, incl. Heavy metal-associated isoprenylated plant protein 4/7/8/17/18/19, and SRC2/BAP, C2 domain: L195_g048977, L195_g049608, L195_g030003, L195_g018580, L195_g022807, L195_g009551
Mixed, incl. D-cysteine desulfhydrase activity, and X-domain of DnaJ-containing: L195_g050298, L195_g053729, L195_g031535, L195_g031906, L195_g033688, L195_g038615, L195_g040689, L195_g040949, L195_g042745, L195_g044663, L195_g046678, L195_g016264, L195_g016325, L195_g023694, L195_g003288, L195_g003639, L195_g003715, L195_g005262, L195_g005261, L195_g006589
Mixed, incl. D-cysteine desulfhydrase activity, and X-domain of DnaJ-containing: L195_g050298, L195_g033688, L195_g038615, L195_g040689, L195_g040949, L195_g042745, L195_g016264, L195_g016325, L195_g023694, L195_g003288, L195_g003639, L195_g003715, L195_g005262, L195_g005261
Protein of unknown function DUF3755, and X-domain of DnaJ-containing: L195_g050298, L195_g040689, L195_g016264, L195_g016325, L195_g003639
D-cysteine desulfhydrase activity, and Glucuronoxylan biosynthetic process: L195_g033688, L195_g040949, L195_g042745, L195_g005262, L195_g005261
